Organism: Cohnella nanjingensis. Proteins placed by automatic annotation (unreviewed entries).

Sub-pathway: GMP from XMP (L-Gln route)
Step 1 of 1: GMP synthase (glutamine-hydrolyzing) (EC 6.3.5.2). Genes: guaA (H7C19_10200, A0A7X0RP71)
  XMP + L-glutamine + ATP + H2O = GMP + L-glutamate + AMP + diphosphate + 2 H(+) [RHEA:11680]

Pathway: GMP biosynthesis (purine metabolism) in Cohnella nanjingensis.
